A KEGG organism pathway
Organism: Candidatus Carsonella ruddii DC (Prokaryotes > Bacteria > other Gammaproteobacteria > Carsonella)
Derived from the reference map by orthology, which does not show that the pathway is active here.

Reaction sequence 1 (genes listed for only part of it):
1. Pyruvate => (R)-2-Methylmalate. Reaction R07399. No gene is listed for this step.
2. (R)-2-Methylmalate <=> 2-Methylmaleate. (R)-2-Methylmalate <=> 2-Methylmaleate + H2O (R03896, EC 4.2.1.35). Catalysed by 3-isopropylmalate/(R)-2-methylmalate dehydratase large subunit: leuC (CRDC_00505); 3-isopropylmalate/(R)-2-methylmalate dehydratase small subunit: leuD (CRDC_00510).
3. 2-Methylmaleate <=> D-erythro-3-Methylmalate. 2-Methylmaleate + H2O <=> D-erythro-3-Methylmalate (R03898, EC 4.2.1.35). Catalysed by 3-isopropylmalate/(R)-2-methylmalate dehydratase large subunit: leuC; 3-isopropylmalate/(R)-2-methylmalate dehydratase small subunit: leuD.
4. D-erythro-3-Methylmalate <=> 2-Oxobutanoate. 2-Oxobutanoate + CO2 + NADH + H+ <=> D-erythro-3-Methylmalate + NAD+ (R00994, EC 1.1.1.85). Catalysed by 3-isopropylmalate dehydrogenase: leuB (CRDC_00515).

Further reactions:
- Pyruvate => (S)-2-Acetolactate. (S)-2-Acetolactate + CO2 <=> 2 Pyruvate (R00226, EC 2.2.1.6). Catalysed by acetolactate synthase I/II/III large subunit: ilvB (CRDC_00785).
- Itaconate <=> Itaconyl-CoA. ATP + Itaconate + CoA <=> ADP + Orthophosphate + Itaconyl-CoA (R02404, EC 6.2.1.5). Catalysed by succinyl-CoA synthetase alpha subunit: sucD (CRDC_00635); succinyl-CoA synthetase beta subunit: sucC (CRDC_00640).

Name of this pathway: C5-Branched dibasic acid metabolism - Candidatus Carsonella ruddii DC
KEGG pathway cri00660
Class: Metabolism > Carbohydrate metabolism
